Bacterial secretion system - Neisseria sp. KEM232
KEGG pathway nek03070
Organism: Neisseria sp. KEM232 (Prokaryotes > Bacteria > Betaproteobacteria > Neisseria)
Genes are placed on KEGG's reference pathway by orthology. The organism may not use every step.
Class: Environmental Information Processing > Membrane transport

Gram-negative bacteria secrete a wide range of proteins whose functions include biogenesis of organelles, such as pilli and flagella, nutrient acquisition, virulence, and efflux of drugs and other toxins. Six distinct secretion systems have been shown to mediate protein export through the inner and outer membranes of Gram-negative bacteria. These pathways are highly conserved throughout the Gram-negative bacterial species. In Gram-positive bacteria, secreted proteins are commonly translocated across the single membrane by the Sec pathway or the two-arginine (Tat) pathway.

Genes:
  CGZ77_01550: type I secretion protein TolC [K12340]
  CGZ77_01460: HlyD family type I secretion periplasmic adaptor subunit [K11003]
  CGZ77_01555: type I secretion system permease/ATPase [K11004]
  secD (CGZ77_11025): protein translocase subunit SecD [K03072]
  secF (CGZ77_11030): protein translocase subunit SecF [K03074]
  secE (CGZ77_05195): preprotein translocase subunit SecE [K03073]
  secG (CGZ77_02825): preprotein translocase subunit SecG [K03075]
  CGZ77_09395: preprotein translocase subunit SecY [K03076]
  yajC (CGZ77_11020): preprotein translocase subunit YajC [K03210]
  CGZ77_02035: membrane protein insertase YidC [K03217]
  CGZ77_08930: preprotein translocase subunit SecA [K03070; EC 7.4.2.8]
  CGZ77_05625: signal recognition particle-docking protein FtsY [K03110]
  CGZ77_04165: protein-export chaperone SecB [K03071]
  CGZ77_01800: signal recognition particle protein [K03106; EC 3.6.5.4]
  CGZ77_08215: twin-arginine translocase subunit TatA [K03116]
  tatB (CGZ77_08220): twin-arginine translocase subunit TatB [K03117]
  tatC (CGZ77_08225): twin-arginine translocase subunit TatC [K03118]
